Organism: Agrococcus sediminis. Proteins placed by automatic annotation (unreviewed entries).

Sub-pathway: L-alanine and anthranilate from L-kynurenine
Step 1 of 1: kynureninase (EC 3.7.1.3). Genes: FQ330_10510 (A0A5M8Q8B1)
  3-hydroxy-L-kynurenine + H2O = 3-hydroxyanthranilate + L-alanine + H(+) [RHEA:25143]
  L-kynurenine + H2O = anthranilate + L-alanine + H(+) [RHEA:16813]

Pathway: L-kynurenine degradation (amino-acid degradation) in Agrococcus sediminis.
